Corynebacterium-Pseudopelargi (paromita98/RECONSTRUCTION-OF-GENOME-SCALE-METABOLIC-MODEL): salidroside biosynthesis
Organism: Corynebacterium pseudopelargi
35 reactions and 3 genes.

- NAD + Ethanol <-> H+ + NADH + Acetaldehyde in the cytosol. Ethanol:NAD+ oxidoreductase (EC 1.1.1.1), no gene assigned. KEGG R00754; MetaNetX MNXR95725.
- NAD + Glycerol <-> H+ + NADH + D-Glyceraldehyde in the cytosol. Glycerol:NAD+ oxidoreductase (EC 1.1.1.21, 1.1.1.139), encoded by NZ_CP033898_1_1696358_1695549. KEGG R01036; MetaNetX MNXR95709.
- NAD + Retinol <-> H+ + NADH + Retinal in the cytosol. Retinol:NAD+ oxidoreductase (EC 1.1.1.105), encoded by NZ_CP033898_1_7970_8752. KEGG R02124; MetaNetX MNXR103439.
- H2O + O2 + Tryptamine -> H2O2 + NH3 + Indoleacetaldehyde in the cytosol. Tryptamine:oxygen oxidoreductase(deaminating)(flavin-containing) (EC 1.4.3.4, 1.4.3.9), encoded by NZ_CP033898_1_1730893_1732158. KEGG R02173; MetaNetX MNXR104952.
- H+ + NADH + Propanal <-> NAD + Optal in the cytosol. Propane-1,3-diol:NAD+ 1-oxidoreductase (EC 1.1.1.1), no gene assigned. KEGG R02377; MetaNetX MNXR95727.
- H2O + O2 + Tyramine -> H2O2 + NH3 + 4-Hydroxyphenylacetaldehyde in the cytosol. Tyramine:oxygen oxidoreductase(deaminating)(flavin-containing) (EC 1.4.3.4, 1.4.3.9), encoded by NZ_CP033898_1_1730893_1732158. KEGG R02382; MetaNetX MNXR104996.
- NAD + Tyrosol <-> H+ + NADH + 4-Hydroxyphenylacetaldehyde in the cytosol. 4-Hydroxyphenylethanol:NAD+ oxidoreductase (EC 1.1.1.90), no gene assigned. KEGG R04304; MetaNetX MNXR108795.
- H2O + O2 + Aminoacetone -> H2O2 + NH3 + 2-Oxopropanal in the cytosol. Aminoacetone:oxygen oxidoreductase(deaminating)(flavin-containing) (EC 1.4.3.4, 1.4.3.9), encoded by NZ_CP033898_1_1730893_1732158. KEGG R02529; MetaNetX MNXR95149.
- H2O + O2 + Arterenol -> H2O2 + NH3 + 3,4-Dihydroxymandelaldehyde in the cytosol. 4-[(1R)-2-Amino-1-hydroxyethyl]-1,2-benzenediol:oxygen oxidoreductase(deaminating)(flavin-containing) (EC 1.4.3.4, 1.4.3.9), encoded by NZ_CP033898_1_1730893_1732158. KEGG R02532; MetaNetX MNXR94988.
- NAD + 3,4-Dihydroxyphenylethyleneglycol <-> H+ + NADH + 3,4-Dihydroxymandelaldehyde in the cytosol. 3,4-Dihydroxyphenylethyleneglycol:NAD+ oxidoreductase (EC 1.1.1.1), no gene assigned. KEGG R04880; MetaNetX MNXR94833.
- NAD + 2-phenylethanol <-> H+ + NADH + alpha-Tolualdehyde in the cytosol. Phenylethylalcohol:NAD+ oxidoreductase (EC 1.1.1.90), no gene assigned. KEGG R02611; MetaNetX MNXR95722.
- H2O + O2 + Phenethylamine -> H2O2 + NH3 + alpha-Tolualdehyde in the cytosol. Phenethylamine:oxygen oxidoreductase (deaminating) (EC 1.4.3.4, 1.4.3.9), encoded by NZ_CP033898_1_1730893_1732158. KEGG R02613; MetaNetX MNXR102461.
- H2O + O2 + Serotonin -> H2O2 + NH3 + 5-Hydroxyindoleacetaldehyde in the cytosol. 5-Hydroxytryptamine:oxygen oxidoreductase(deaminating)(flavin-containing) (EC 1.4.3.4, 1.4.3.9), encoded by NZ_CP033898_1_1730893_1732158. KEGG R02908; MetaNetX MNXR95082.
- H2O + O2 + L-Adrenaline -> H2O2 + Methanamine + 3,4-Dihydroxymandelaldehyde in the cytosol. 4-[(1R)-1-Hydroxy-2-(methylamino)ethyl]-1,2-benzenediol:oxygen oxidoreductase(deaminating)(flavin-containing) (EC 1.4.3.4, 1.4.3.9), encoded by NZ_CP033898_1_1730893_1732158. KEGG R02919; MetaNetX MNXR107825.
- H2O + O2 + N-Acetylputrescine -> H2O2 + NH3 + N4-Acetylaminobutanal in the cytosol. N-Acetylputrescine:oxygen oxidoreductase(deaminating)(flavin-containing) (EC 1.4.3.4, 1.4.3.9), encoded by NZ_CP033898_1_1730893_1732158. KEGG R04025; MetaNetX MNXR95900.
- H2O + O2 + Dopamine -> H2O2 + NH3 + Protocatechuatealdehyde in the cytosol. 4-(2-Aminoethyl)-1,2-benzenediol:oxygen oxidoreductase(deaminating)(flavin-containing) (EC 1.4.3.4, 1.4.3.9), encoded by NZ_CP033898_1_1730893_1732158. KEGG R04300; MetaNetX MNXR94989.
- H2O + O2 + 3-Methylhistamine -> H2O2 + NH3 + Methylimidazoleacetaldehyde in the cytosol. N-Methylhistamine:oxygen oxidoreductase (deaminating) (copper-containing) (EC 1.4.3.4, 1.4.3.9), encoded by NZ_CP033898_1_1730893_1732158. KEGG R04674; MetaNetX MNXR109037.
- NAD + 5beta-Cholestane-3alpha,7alpha,26-triol <-> H+ + NADH + 3alpha,7alpha-Dihydroxy-5beta-cholestan-26-al in the cytosol. rxn03282 (EC 1.1.1.1), no gene assigned. KEGG R04805; MetaNetX MNXR109129.
- H2O + O2 + 3-Methoxytyramine -> H2O2 + NH3 + 3-Methoxy-4-hydroxyphenylacetaldehyde in the cytosol. 3-Methoxytyramine:oxygen oxidoreductase (deaminating) (copper-containing) (EC 1.4.3.4, 1.4.3.9), encoded by NZ_CP033898_1_1730893_1732158. KEGG R04890; MetaNetX MNXR94931.
- H2O + O2 + L-Normetanephrine -> H2O2 + NH3 + 3-Methoxy-4-hydroxyphenylglycolaldehyde in the cytosol. L-Normetanephrine:oxygen oxidoreductase (deaminating) (copper-containing) (EC 1.4.3.4, 1.4.3.9), encoded by NZ_CP033898_1_1730893_1732158. KEGG R04893; MetaNetX MNXR109198.
- H2O + O2 + L-Metanephrine -> H2O2 + Methanamine + 3-Methoxy-4-hydroxyphenylglycolaldehyde in the cytosol. L-Metanephrine:oxygen oxidoreductase (deaminating) (flavin-containing) (EC 1.4.3.4, 1.4.3.9), encoded by NZ_CP033898_1_1730893_1732158. KEGG R04894; MetaNetX MNXR109199.
- O2 + 3-Hydroxykynurenamine -> H2O2 + NH3 + Quinoline-4,8-diol in the cytosol. 3-Hydroxykynurenamine:oxygen oxidoreductase(deaminating)(flavin-containing) (EC 1.4.3.4, 1.4.3.9), encoded by NZ_CP033898_1_1730893_1732158. KEGG R04907; MetaNetX MNXR94907.
- O2 + 5-Hydroxykynurenamine -> H2O2 + NH3 + Quinoline-4,6-diol in the cytosol. 5-Hydroxykynurenamine:oxygen oxidoreductase(deaminating)(flavin-containing) (EC 1.4.3.4, 1.4.3.9), encoded by NZ_CP033898_1_1730893_1732158.
- NAD + Isoamyl alcohol <-> H+ + NADH + 3-Methylbutanal in the cytosol. 3-Methylbutanol:NAD(P) oxidoreductase (EC 1.1.1.1), no gene assigned. MetaNetX MNXR95720.
- NAD + 1-Naphthalenemethanol <-> H+ + NADH + 1-Naphthaldehyde in the cytosol. 1-hydroxymethylnaphthalene:NAD+ oxidoreductase (EC 1.1.1.1), no gene assigned. KEGG R06917; MetaNetX MNXR110642.
- NAD + (2-Naphthyl)methanol <-> H+ + NADH + 2-Naphthaldehyde in the cytosol. (2-naphthyl)methanol:NAD+ oxidoreductase (EC 1.1.1.1), no gene assigned. KEGG R06927; MetaNetX MNXR110652.
- H+ + NADH + Chloral hydrate -> H2O + NAD + Trichloroethanol in the cytosol. Trichloroethanol:NAD+ oxidoreductase (EC 1.1.1.1), no gene assigned. KEGG R07105; MetaNetX MNXR110813.
- H+ + NADH + Aldophosphamide <-> NAD + Alcophosphamide in the cytosol. alcophosphamide:NAD+ oxidoreductase (EC 1.1.1.1), no gene assigned. KEGG R08281; MetaNetX MNXR111836.
- NAD + 2-Phenyl-1,3-propanediol monocarbamate <-> H+ + NADH + 3-Carbamoyl-2-phenylpropionaldehyde in the cytosol. 2-phenyl-1,3-propanediol monocarbamate:NAD+ oxidoreductase (EC 1.1.1.1), no gene assigned. KEGG R08306; MetaNetX MNXR111858.
- NAD + 4-Hydroxy-5-phenyltetrahydro-1,3-oxazin-2-one <-> H+ + NADH + 5-Phenyl-1,3-oxazinane-2,4-dione in the cytosol. 4-hydroxy-5-phenyltetrahydro-1,3-oxazin-2-one:NAD+ oxidoreductase (EC 1.1.1.1), no gene assigned. KEGG R08310; MetaNetX MNXR111862.
- H2O + O2 + Didemethylcitalopram -> H2O2 + NH3 + Citalopram aldehyde in the cytosol. didemethylcitalopram:oxygen oxidoreductase(deaminating)(flavin-containing) (EC 1.4.3.4, 1.4.3.9), encoded by NZ_CP033898_1_1730893_1732158. KEGG R08348; MetaNetX MNXR97217.
- H2O + O2 + Citalopram -> H2O2 + Citalopram aldehyde + (CH3)2NH in the cytosol. Citalopram:oxygen oxidoreductase(deaminating)(flavin-containing) (EC 1.4.3.4, 1.4.3.9), encoded by NZ_CP033898_1_1730893_1732158. KEGG R08346; MetaNetX MNXR111897.
- H2O + O2 + Demethylcitalopram -> H2O2 + Methanamine + Citalopram aldehyde in the cytosol. Demethylcitalopram:oxygen oxidoreductase(deaminating)(flavin-containing) (EC 1.4.3.4, 1.4.3.9), encoded by NZ_CP033898_1_1730893_1732158. KEGG R08347; MetaNetX MNXR111898.
- NAD + trans-3-Chloro-2-propene-1-ol <-> H+ + NADH + 3-Chloroallyl aldehyde in the cytosol. trans-3-Chloro-2-propene-1-ol:NAD+ oxidoreductase (EC 1.1.1.1), no gene assigned. KEGG R05233; MetaNetX MNXR109409.
- NAD + cis-3-Chloro-2-propene-1-ol <-> H+ + NADH + cis-3-Chloroallyl aldehyde in the cytosol. cis-3-Chloro-2-propene-1-ol:NAD+ oxidoreductase (EC 1.1.1.1), no gene assigned. KEGG R05234; MetaNetX MNXR109410.

Genes: NZ_CP033898_1_1696358_1695549, NZ_CP033898_1_7970_8752, NZ_CP033898_1_1730893_1732158